Chromatin organisation > DNA methylation > RNA-independent DNA methylation > DNA chromomethylase (CMT)
Capsicum annuum, MapMan bin assignment (PLAZA 5.0)

Identifier: 12.5.2.4
Parent bin: Chromatin organisation > DNA methylation > RNA-independent DNA methylation

Genes assigned to this bin (4):
- CAN.G137.20
- CAN.G140.16
- CAN.G575.11
- CAN.G685.5
